Organism: Oryza brachyantha
Source: MapMan bin assignment (PLAZA 5.0)

Genes assigned to this bin (1):
- OB12G14610

MapMan bin: Cell cycle organisation > organelle division > plastid division > dynamin-like protein (ARC5)
Identifier: 13.6.1.3
Parent bin: Cell cycle organisation > organelle division > plastid division
